EMBL GEMs Halomonas subterranea CGMCC 1 6495: Purine and Pyrimidine Biosynthesis
Organism: Halomonas subterranea CGMCC 1 6495
23 reactions and 21 genes.
The model file names no subsystems; reactions are grouped by the subsystem or pathway that their identifiers have in BiGG, VMH, KEGG or MetaCyc, so a group may be only a fragment of its pathway.

1. Adenylosuccinate synthase, EC 6.3.4.4
   L-Aspartate + GTP + IMP -> N6-(1,2-Dicarboxyethyl)-AMP + GDP + 2 H+ + Phosphate  (cytosol)
   Genes: WP_092825399.1

2. Adenylsuccinate lyase, EC 4.3.2.2
   N6-(1,2-Dicarboxyethyl)-AMP <-> AMP + Fumarate  (cytosol)
   Genes: WP_092825787.1

3. Adenylosuccinate lyase, EC 4.3.2.2
   (S)-2-[5-Amino-1-(5-phospho-D-ribosyl)imidazole-4-carboxamido]succinate <-> 5-Amino-1-(5-Phospho-D-ribosyl)imidazole-4-carboxamide + Fumarate  (cytosol)
   Genes: WP_092825787.1

4. Phosphoribosylaminoimidazolecarboxamide formyltransferase, EC 2.1.2.3
   10-Formyltetrahydrofolate + 5-Amino-1-(5-Phospho-D-ribosyl)imidazole-4-carboxamide <-> 5-Formamido-1-(5-phospho-D-ribosyl)imidazole-4-carboxamide + 5,6,7,8-Tetrahydrofolate  (cytosol)
   Genes: WP_092829495.1

5. IMP cyclohydrolase, EC 3.5.4.10
   H2O + IMP <-> 5-Formamido-1-(5-phospho-D-ribosyl)imidazole-4-carboxamide  (cytosol)
   Genes: WP_092829495.1

6. Phosphoribosylglycinamide formyltransferase, EC 2.1.2.2
   10-Formyltetrahydrofolate + N1-(5-Phospho-D-ribosyl)glycinamide <-> N2-Formyl-N1-(5-phospho-D-ribosyl)glycinamide + H+ + 5,6,7,8-Tetrahydrofolate  (cytosol)
   Genes: WP_092828839.1

7. Phosphoribosylformylglycinamidine synthase, EC 6.3.5.3
   ATP + N2-Formyl-N1-(5-phospho-D-ribosyl)glycinamide + L-Glutamine + H2O -> ADP + 2-(Formamido)-N1-(5-phospho-D-ribosyl)acetamidine + L-Glutamate + H+ + Phosphate  (cytosol)
   Genes: WP_092826408.1

8. Phosphoribosylaminoimidazole synthase, EC 6.3.3.1
   ATP + 2-(Formamido)-N1-(5-phospho-D-ribosyl)acetamidine -> ADP + 5-amino-1-(5-phospho-D-ribosyl)imidazole + 2 H+ + Phosphate  (cytosol)
   Genes: WP_092828841.1

9. Aspartate carbamoyltransferase, EC 2.1.3.2
   L-Aspartate + Carbamoyl phosphate -> N-Carbamoyl-L-aspartate + H+ + Phosphate  (cytosol)
   Genes: WP_092825064.1

10. Dihydroorotase, EC 3.5.2.3
   (S)-Dihydroorotate + H2O <-> N-Carbamoyl-L-aspartate + H+  (cytosol)
   Genes: WP_092826217.1 or WP_092828383.1

11. CTP synthase (glutamine), EC 6.3.4.2
   ATP + L-Glutamine + H2O + UTP -> ADP + CTP + L-Glutamate + 2 H+ + Phosphate  (cytosol)
   Genes: WP_092829665.1

12. Dihydoorotic acid dehydrogenase (quinone8)
   (S)-Dihydroorotate + Ubiquinone-8 -> Orotate + Ubiquinol-8  (cytosol)
   Genes: WP_092825755.1

13. Orotate phosphoribosyltransferase, EC 2.4.2.10
   Orotidine 5'-phosphate + Diphosphate <-> Orotate + 5-Phospho-alpha-D-ribose 1-diphosphate  (cytosol)
   Genes: WP_092824918.1

14. Glutamine phosphoribosyldiphosphate amidotransferase, EC 2.4.2.14
   L-Glutamine + H2O + 5-Phospho-alpha-D-ribose 1-diphosphate -> L-Glutamate + Diphosphate + 5-Phospho-beta-D-ribosylamine  (cytosol)
   Genes: WP_066315288.1

15. Phosphoribosylglycinamide synthase, EC 6.3.4.13
   ATP + Glycine + 5-Phospho-beta-D-ribosylamine <-> ADP + N1-(5-Phospho-D-ribosyl)glycinamide + H+ + Phosphate  (cytosol)
   Genes: WP_092828972.1

16. GAR transformylase-T, EC 2.1.2.-
   ATP + Formate + N1-(5-Phospho-D-ribosyl)glycinamide -> ADP + N2-Formyl-N1-(5-phospho-D-ribosyl)glycinamide + H+ + Phosphate  (cytosol)

17. Dihydroorotic acid (menaquinone-8)
   (S)-Dihydroorotate + Menaquinone 8 -> Menaquinol 8 + Orotate  (cytosol)
   Genes: WP_092825755.1

18. Dihydoorotic acid dehydrogenase  irreversible, EC 1.3.99.11
   (S)-Dihydroorotate + O2 -> Hydrogen peroxide + Orotate  (cytosol)
   Genes: WP_092825755.1

19. IMP dehydrogenase, EC 1.1.1.205
   H2O + IMP + NAD+ -> H+ + NADH + Xanthosine 5'-phosphate  (cytosol)
   Genes: WP_092826084.1 or WP_092829731.1

20. GMP synthase, EC 6.3.5.2
   ATP + Ammonium + Xanthosine 5'-phosphate -> AMP + GMP + 2 H+ + Diphosphate  (cytosol)
   Genes: WP_092827777.1

21. GMP synthase, EC 6.3.5.2
   ATP + L-Glutamine + H2O + Xanthosine 5'-phosphate -> AMP + L-Glutamate + GMP + 2 H+ + Diphosphate  (cytosol)
   Genes: WP_092826947.1 or WP_092827777.1 or WP_092829733.1

22. Orotidine-5'-phosphate decarboxylase, EC 4.1.1.23
   H+ + Orotidine 5'-phosphate -> CO2 + UMP  (cytosol)
   Genes: WP_092828246.1

23. Phosphoribosylaminoimidazolesuccinocarboxamide synthase, EC 6.3.2.6
   5-amino-1-(5-phospho-D-ribosyl)imidazole-4-carboxylate + L-Aspartate + ATP -> (S)-2-[5-Amino-1-(5-phospho-D-ribosyl)imidazole-4-carboxamido]succinate + ADP + H+ + Phosphate  (cytosol)
   Genes: WP_092826384.1

Genes: WP_092825787.1, WP_092825399.1, WP_092829495.1, WP_092825064.1, WP_092829665.1, WP_092825755.1, WP_092826217.1, WP_092828383.1, WP_092828839.1, WP_066315288.1, WP_092827777.1, WP_092826947.1, WP_092829733.1, WP_092826084.1, WP_092829731.1, WP_092828246.1, WP_092824918.1, WP_092828972.1, WP_092828841.1, WP_092826384.1, WP_092826408.1